One subsystem of Path2Models BMID000000142733, a genome-scale metabolic model of Thielavia heterothallica (strain ATCC 42464 / BCRC 31852 / DSM 1799): 22 reactions and 27 genes.
The model assigns no subsystems; reactions are grouped by the KEGG pathway of their KEGG reaction, so a group may be only a fragment of its pathway. Arrows are two-way because the pipeline did not curate directions.

- H(+) + 6-O-phosphono-D-glucono-1,5-lactone + NADPH <-> NADP(+) + beta-D-glucose 6-phosphate(2-) in the intracellular. D-glucose-6-phosphate:NADP+ 1-oxidoreductase (EC 1.1.1.49), encoded by MYCTH_2074905.
- CO(2) + D-ribulose 5-phosphate(2-) + NADPH <-> 6-phosphonatooxy-D-gluconate + NADP(+) in the intracellular. 6-phospho-D-gluconate:NADP+ 2-oxidoreductase (decarboxylating) (EC 1.1.1.-, 1.1.1.44), encoded by MYCTH_2296247.
- CO(2) + 2-oxoglutarate + NADPH <-> NADP(+) + isocitrate(3-) in the intracellular. Isocitrate:NADP+ oxidoreductase (decarboxylating) (EC 1.1.1.42), encoded by MYCTH_2307328 or MYCTH_2132657 or MYCTH_2295514.
- H(+) + glutathione disulfide(2-) + NADPH <-> NADP(+) + 2 glutathione in the intracellular. glutathione:NADP+ oxidoreductase (EC 1.6.4.2, 1.8.1.7), encoded by MYCTH_2084531.
- hydrogen peroxide + 2 glutathione <-> glutathione disulfide(2-) + 2 H2O in the intracellular. glutathione:hydrogen-peroxide oxidoreductase (EC 1.11.1.9), encoded by MYCTH_2301102.
- H(+) + glutathione + ADP + phosphate <-> glycine + ATP + L-gamma-glutamyl-L-cysteinate(1-) in the intracellular. gamma-L-glutamyl-L-cysteine:glycine ligase (ADP-forming) (EC 6.3.2.3), encoded by MYCTH_2304142.
- H(+) + L-gamma-glutamyl-L-cysteinate(1-) + ADP + phosphate <-> ATP + L-cysteine zwitterion + L-glutamate in the intracellular. L-glutamate:L-cysteine gamma-ligase (ADP-forming) (EC 6.3.2.2), encoded by MYCTH_2124996 or MYCTH_2300124.
- H2O + L-cysteinylglycine <-> glycine + L-cysteine zwitterion in the intracellular. L-cysteinylglycine dipeptidase (EC 3.4.11.1, 3.4.11.2, 3.4.11.23, 3.4.13.-, 3.4.13.18, 3.4.13.3), encoded by MYCTH_2126152.
- H2O + R-S-Cysteinylglycine <-> S-alkyl-L-cysteine + glycine in the intracellular. R04951 (EC 3.4.11.1, 3.4.11.2, 3.4.11.23, 3.4.13.-), encoded by MYCTH_2126152.
- H2O + R-S-Glutathione <-> H(+) + R-S-Cysteinylglycine + L-glutamate in the intracellular. (5-Glutamyl)-peptide:amino-acid 5-glutamyltransferase (EC 2.3.2.2), encoded by MYCTH_2302336 or MYCTH_57572.
- H2O + glutathione <-> L-cysteinylglycine + L-glutamate in the intracellular. glutathione gamma-glutamylaminopeptidase (EC 2.3.2.2, 3.4.11.4, 3.4.19.13), encoded by MYCTH_2302336 or MYCTH_57572.
- H(+) + an L-amino acid + glutathione <-> 5-L-glutamyl amino acid + L-cysteinylglycine in the intracellular. glutathione:L-amino-acid 5-glutamyltransferase (EC 2.3.2.2), encoded by MYCTH_2302336 or MYCTH_57572.
- 2 H2O + ATP + 5-oxo-L-prolinate <-> H(+) + ADP + L-glutamate + phosphate in the intracellular. 5-oxo-L-proline amidohydrolase (ATP-hydrolysing) (EC 3.5.2.9), encoded by MYCTH_2300157.
- hexyl group + R-S-Glutathione <-> glutathione + RX in the intracellular. RX:glutathione R-transferase (EC 2.5.1.18), encoded by MYCTH_2297307 or MYCTH_2300064 or MYCTH_2300737 or MYCTH_2301985 or MYCTH_2303157 or MYCTH_2304323 or MYCTH_2310989 or MYCTH_2313641.
- H(+) + trypanothione disulfide(1+) + NADPH <-> trypanothione(1+) + NADP(+) in the intracellular. trypanathione:NADP+ oxidoreductase (EC 1.8.1.12), encoded by MYCTH_2311451 or MYCTH_68292.
- H2O + 2'-deoxyribonucleoside diphosphate + trypanothione disulfide(1+) <-> trypanothione(1+) + ribonucleoside diphosphate in the intracellular. 2'-deoxyribonucleoside-diphosphate:trypanothione-disulfide 2'-oxidoreductase (EC 1.17.4.1), encoded by MYCTH_2311451 or MYCTH_68292.
- H2O + trypanothione disulfide(1+) + a primary alcohol <-> trypanothione(1+) + alkyl hydroperoxide in the intracellular. trypanothione:hydroperoxide oxidoreductase (EC 1.11.1.15), encoded by MYCTH_2311451 or MYCTH_68292.
- H2O + 2'-deoxyribonucleoside diphosphate + Tryparedoxin disulfide <-> ribonucleoside diphosphate + Tryparedoxin in the intracellular. 2'-deoxyribonucleoside-diphosphate:tryparedoxin-disulfide 2'-oxidoreductase (EC 1.17.4.1), encoded by MYCTH_2311451 or MYCTH_68292.
- H(+) + L-ornithinium(1+) <-> putrescine + CO(2) in the intracellular. L-ornithine carboxy-lyase (putrescine-forming) (EC 4.1.1.17), encoded by MYCTH_2300555 or MYCTH_2300746.
- H(+) + spermidine(3+) + 5'-S-methyl-5'-thioadenosine <-> putrescine + S-adenosylmethioninaminium in the intracellular. S-adenosylmethioninamine:putrescine 3-aminopropyltransferase (EC 2.5.1.16), encoded by MYCTH_2302498.
- H(+) + 5'-S-methyl-5'-thioadenosine + spermine(4+) <-> spermidine(3+) + S-adenosylmethioninaminium in the intracellular. S-adenosylmethioninamine:spermidine 3-aminopropyltransferase (EC 2.5.1.16, 2.5.1.22), encoded by MYCTH_2302498.
- H(+) + 5'-S-methyl-5'-thioadenosine + aminopropylcadaverine <-> S-adenosylmethioninaminium + cadaverine in the intracellular. S-adenosylmethioninamine:cadaverine 3-aminopropyltransferase (EC 2.5.1.16), encoded by MYCTH_2302498.

Genes: MYCTH_2296247, MYCTH_2074905, MYCTH_2302498, MYCTH_2300555, MYCTH_2300746, MYCTH_2302336, MYCTH_57572, MYCTH_2301102, MYCTH_2307328, MYCTH_2132657, MYCTH_2295514, MYCTH_2304142, MYCTH_2124996, MYCTH_2300124, MYCTH_2300157, MYCTH_2297307, MYCTH_2300064, MYCTH_2300737, MYCTH_2301985, MYCTH_2303157, MYCTH_2304323, MYCTH_2310989, MYCTH_2313641, MYCTH_2084531, MYCTH_2311451, MYCTH_68292, MYCTH_2126152

Subsystem: Glutathione metabolism